# Photosynthesis > calvin cycle > ribulose-1,5-bisphosphat carboxylase/oxygenase (RuBisCo) activity > RuBisCo assembly > assembly factor (RbcX)

Organism: Arabidopsis thaliana
Source: MapMan bin assignment (MapMan store resource 532)

Genes assigned to this bin (2):
- RbcX1 (Chaperonin-like RbcX protein)
- RbcX2 (Chaperonin-like RbcX protein)

Identifier: 1.2.1.2.4
Parent bin: Photosynthesis > calvin cycle > ribulose-1,5-bisphosphat carboxylase/oxygenase (RuBisCo) activity > RuBisCo assembly
